Organism: Gossypium hirsutum
Source: MapMan bin assignment (PLAZA 5.0)

Biosynthesis (16):
Gohir.A01G004300, Gohir.A02G028500, Gohir.A02G137100, Gohir.A03G196200, Gohir.A05G191700, Gohir.A07G228500, Gohir.A10G072000, Gohir.A11G223600, Gohir.D01G004300, Gohir.D02G036200, Gohir.D02G217400, Gohir.D03G047800, Gohir.D05G195000, Gohir.D07G235600, Gohir.D10G079100, Gohir.D11G226900

Salvage pathway (19):
Gohir.A06G204900 Gohir.A07G076000 Gohir.A08G139400 Gohir.A09G115400 Gohir.A09G190400 Gohir.A09G245300 Gohir.A11G150400 Gohir.A11G167100 Gohir.A12G097500 Gohir.A12G236800 Gohir.D06G216600 Gohir.D07G080500 Gohir.D08G160400 Gohir.D09G112200 Gohir.D09G246200 Gohir.D11G156900 Gohir.D11G173400 Gohir.D12G100500 Gohir.D12G238000

Catabolism (8):
Gohir.D11G071300, Gohir.A03G140101, Gohir.D02G162900, Gohir.D12G192100, Gohir.A12G189700, Gohir.D05G198000, Gohir.A11G067400, Gohir.A05G194800

MapMan bin: Nucleotide metabolism > deoxynucleotides
Identifier: 6.3
Parent bin: Nucleotide metabolism
Child terms with annotated genes: Nucleotide metabolism > deoxynucleotides > biosynthesis (16); Nucleotide metabolism > deoxynucleotides > salvage pathway (19); Nucleotide metabolism > deoxynucleotides > catabolism (8)
